Pathway: AGE-RAGE signaling pathway in diabetic complications - Callithrix jacchus (white-tufted-ear marmoset)
KEGG pathway cjc04933
Organism: Callithrix jacchus (white-tufted-ear marmoset) (Eukaryotes > Animals > Mammals > Primates)
Projected from a reference pathway through KEGG orthologs, so not all of it need apply to this organism.
Class: Human Diseases > Endocrine and metabolic disease

## Interactions and regulation (reference wiring, genes placed by orthology)
AGT activates AGTR1.
AGTR1 indirectly activates TGFB2/TGFB3 and TGFB1.
TGFB1 activates TGFBR2.
TGFB2/TGFB3 activates TGFBR2.
TGFBR1 phosphorylates SMAD2/SMAD3.
SMAD2/SMAD3 activates SMAD4.
Calcium cation activates PRKCA group (PRKCA, PRKCB, PRKCD, PRKCE, PRKCZ).
PRKCA group indirectly activates MAPK1/MAPK3, MAPK11 group (MAPK11, MAPK12, MAPK14, MAPK13) and MAPK9/MAPK10/MAPK8 by phosphorylation.
PRKCA group indirectly activates NOX1/CYBB/NOX4.
MAPK11 group indirectly activates JUN and RELA/NFKB1.
MAPK11 group indirectly activates SMAD2/SMAD3 by phosphorylation.
JUN induces expression of TGFB1, AGER, VEGFA group (VEGFA, VEGFB, VEGFC, VEGFD), CCL2, SERPINE1, SELE, VCAM1, ICAM1, MMP2, IL1A/IL1B, IL6, CXCL8, TNF, F3, EDN1 and THBD.
RELA/NFKB1 induces expression of AGER, VEGFA group, CCL2, SERPINE1, SELE, VCAM1, ICAM1, MMP2, IL1A/IL1B, IL6, CXCL8, TNF, F3, EDN1 and THBD.
MAPK1/MAPK3 indirectly activates JUN and RELA/NFKB1.
MAPK1/MAPK3 indirectly activates SMAD2/SMAD3 by phosphorylation.
MAPK9/MAPK10/MAPK8 indirectly activates JUN and RELA/NFKB1.
[Protein]-N(epsilon)-(carboxymethyl)lysine/[Protein]-N(epsilon)-(carboxyethyl)lysine/[Protein]-pyrraline activates AGER.
AGER activates NOX1/CYBB/NOX4 and DIAPH1.
AGER indirectly activates PLCD3 group (PLCD3, PLCD4, PLCD1, PLCB2, PLCB3, PLCB1, PLCB4, PLCG1, PLCG2, PLCE1) and PIK3CB group (PIK3CB, PIK3CD, PIK3CA, PIK3R1, PIK3R2, PIK3R3).
AGER activates JAK2 by phosphorylation.
PLCD3 group activates Diacylglycerol and D-myo-Inositol 1,4,5-trisphosphate.
Diacylglycerol activates PRKCA group.
DIAPH1 indirectly activates RAC1/CDC42/100895294 [RAC1].
RAC1/CDC42/100895294 [RAC1] indirectly activates MAPK9/MAPK10/MAPK8 and MAPK11 group.
PIK3CB group indirectly activates AKT2/AKT3/AKT1 and CASP3.
AKT2/AKT3/AKT1 indirectly activates RELA/NFKB1.
JAK2 activates STAT3, STAT1/STAT3 and STAT5A/STAT5B by phosphorylation.
STAT3 induces expression of PIM1 and NFATC1.
PIM1 indirectly activates NFATC1.
STAT5A/STAT5B induces expression of CCND1/100399312 [CCND1].
STAT1/STAT3 induces expression of COL1A1/COL1A2.
HRAS group (HRAS, KRAS, NRAS, 108591807 [NRAS]) indirectly activates MAPK1/MAPK3 and MAPK11 group.
N-Acylsphingosine indirectly activates MAPK9/MAPK10/MAPK8 and MAPK11 group.
MAPK11 group indirectly activates FOXO1 and BAX.
MAPK11 group indirectly inhibits BCL2.
BAX indirectly activates CASP3.
BCL2 indirectly activates CASP3.
MAPK9/MAPK10/MAPK8 indirectly activates FOXO1 and BAX.
MAPK9/MAPK10/MAPK8 indirectly inhibits BCL2.
NOS3 indirectly activates MAPK11 group and MAPK9/MAPK10/MAPK8.
AGER indirectly activates PRKCB.
PRKCB indirectly activates MAPK9/MAPK10/MAPK8.
MAPK9/MAPK10/MAPK8 indirectly activates EGR1.

## Genes
PIK3CB (100391655): phosphatidylinositol 4,5-bisphosphate 3-kinase catalytic subunit beta isoform isoform X2 [K00922; EC 2.7.1.153]
PIK3CD (100398849): phosphatidylinositol 4,5-bisphosphate 3-kinase catalytic subunit delta isoform isoform X1 [K00922; EC 2.7.1.153]
PIK3CA (100403494): phosphatidylinositol 4,5-bisphosphate 3-kinase catalytic subunit alpha isoform [K00922; EC 2.7.1.153]
PLCG1 (100397497): 1-phosphatidylinositol 4,5-bisphosphate phosphodiesterase gamma-1 [K01116; EC 3.1.4.11]
MMP2 (100387448): 72 kDa type IV collagenase isoform X1 [K01398; EC 3.4.24.24]
CDK4 (100408304): cyclin-dependent kinase 4 [K02089; EC 2.7.11.22]
BAX (100391322): apoptosis regulator BAX isoform X1 [K02159]
BCL2 (100408947): apoptosis regulator Bcl-2 [K02161]
CASP3 (100387570): caspase-3 isoform X2 [K02187; EC 3.4.22.56]
NFKB1 (100415321): nuclear factor NF-kappa-B p105 subunit isoform X1 [K02580]
PIK3R1 (100392639): phosphatidylinositol 3-kinase regulatory subunit alpha isoform X2 [K02649]
PIK3R2 (100406689): phosphatidylinositol 3-kinase regulatory subunit beta [K02649]
PIK3R3 (100414659): phosphatidylinositol 3-kinase regulatory subunit gamma isoform X2 [K02649]
PRKCA (100391814): protein kinase C alpha type [K02677; EC 2.7.11.13]
HRAS (100406017): GTPase HRas [K02833]
TNF (100397484): tumor necrosis factor [K03156]
F3 (100407936): tissue factor [K03901]
THBD (100390722): thrombomodulin [K03907]
SERPINE1 (100385528): plasminogen activator inhibitor 1 isoform X1 [K03982]
AGTR1 (100406419): type-1 angiotensin II receptor [K04166]
MAPK1 (100400700): mitogen-activated protein kinase 1 [K04371; EC 2.7.11.24]
MAPK3 (100404815): mitogen-activated protein kinase 3 [K04371; EC 2.7.11.24]
IL1A (100406401): interleukin-1 alpha [K04383]
TGFBR2 (100404359): TGF-beta receptor type-2 isoform X1 [K04388; EC 2.7.11.30]
RAC1 (100404109): ras-related C3 botulinum toxin substrate 1 isoform X1 [K04392]
100895294: LOW QUALITY PROTEIN: ras-related C3 botulinum toxin substrate 1-like [K04392]
CDC42 (100404291): cell division control protein 42 homolog isoform X1 [K04393]
MAPK9 (100387686): mitogen-activated protein kinase 9 isoform X1 [K04440; EC 2.7.11.24]
MAPK10 (100390109): mitogen-activated protein kinase 10 isoform X7 [K04440; EC 2.7.11.24]
MAPK8 (100392721): mitogen-activated protein kinase 8 isoform X1 [K04440; EC 2.7.11.24]
MAPK11 (100396611): mitogen-activated protein kinase 11 [K04441; EC 2.7.11.24]
MAPK12 (100396967): mitogen-activated protein kinase 12 [K04441; EC 2.7.11.24]
MAPK14 (100404377): mitogen-activated protein kinase 14 isoform X2 [K04441; EC 2.7.11.24]
MAPK13 (100405093): mitogen-activated protein kinase 13 isoform X1 [K04441; EC 2.7.11.24]
NFATC1 (100405187): nuclear factor of activated T-cells, cytoplasmic 1 isoform X2 [K04446]
JAK2 (100413251): tyrosine-protein kinase JAK2 [K04447; EC 2.7.10.2]
JUN (100400411): transcription factor Jun [K04448]
AKT2 (100388080): RAC-beta serine/threonine-protein kinase isoform X1 [K04456; EC 2.7.11.1]
AKT3 (100399039): RAC-gamma serine/threonine-protein kinase isoform X6 [K04456; EC 2.7.11.1]
AKT1 (100404447): RAC-alpha serine/threonine-protein kinase isoform X1 [K04456; EC 2.7.11.1]
SMAD2 (100396826): mothers against decapentaplegic homolog 2 isoform X1 [K04500]
SMAD4 (100409302): mothers against decapentaplegic homolog 4 isoform X1 [K04501]
100399312: G1/S-specific cyclin-D1-like [K04503]
CCND1 (103796419): G1/S-specific cyclin-D1 [K04503]
IL1B (100406769): interleukin-1 beta isoform X1 [K04519]
TGFBR1 (100389596): TGF-beta receptor type-1 isoform X2 [K04674; EC 2.7.11.30]
STAT3 (100389282): signal transducer and activator of transcription 3 isoform X1 [K04692]
PIM1 (100391311): serine/threonine-protein kinase pim-1 [K04702; EC 2.7.11.1]
RELA (100388493): transcription factor p65 isoform X1 [K04735]
IL6 (100393440): interleukin-6 precursor [K05405]
VEGFA (100389629): vascular endothelial growth factor A isoform X1 [K05448]
VEGFC (100395294): vascular endothelial growth factor C isoform X1 [K05449]
VEGFD (100407908): vascular endothelial growth factor D isoform X1 [K05449]
FN1 (100405983): fibronectin isoform X2 [K05717]
DIAPH1 (100386129): protein diaphanous homolog 1 [K05740]
PLCD3 (100395085): 1-phosphatidylinositol 4,5-bisphosphate phosphodiesterase delta-3 [K05857; EC 3.1.4.11]
PLCD4 (100408539): 1-phosphatidylinositol 4,5-bisphosphate phosphodiesterase delta-4 isoform X1 [K05857; EC 3.1.4.11]
PLCD1 (100408597): 1-phosphatidylinositol 4,5-bisphosphate phosphodiesterase delta-1 isoform X1 [K05857; EC 3.1.4.11]
PLCB2 (100386921): 1-phosphatidylinositol 4,5-bisphosphate phosphodiesterase beta-2 isoform X1 [K05858; EC 3.1.4.11]
PLCB3 (100400803): 1-phosphatidylinositol 4,5-bisphosphate phosphodiesterase beta-3 isoform X1 [K05858; EC 3.1.4.11]
PLCB1 (100409716): 1-phosphatidylinositol 4,5-bisphosphate phosphodiesterase beta-1 isoform X1 [K05858; EC 3.1.4.11]
PLCB4 (100410075): 1-phosphatidylinositol 4,5-bisphosphate phosphodiesterase beta-4 isoform X3 [K05858; EC 3.1.4.11]
PLCG2 (100390347): 1-phosphatidylinositol 4,5-bisphosphate phosphodiesterase gamma-2 [K05859; EC 3.1.4.11]
PLCE1 (100385383): 1-phosphatidylinositol 4,5-bisphosphate phosphodiesterase epsilon-1 isoform X1 [K05860; EC 3.1.4.11]
PRKCD (100395399): protein kinase C delta type [K06068; EC 2.7.11.13]
COL1A1 (100386176): collagen alpha-1(I) chain [K06236]
COL1A2 (100411438): collagen alpha-2(I) chain isoform X1 [K06236]
COL4A4 (100388461): collagen alpha-4(IV) chain [K06237]
COL4A3 (100388823): collagen alpha-3(IV) chain isoform X1 [K06237]
COL4A6 (100394953): collagen alpha-6(IV) chain isoform X1 [K06237]
COL4A1 (100400812): collagen alpha-1(IV) chain [K06237]
COL4A2 (100405184): collagen alpha-2(IV) chain [K06237]
COL4A5 (100409842): collagen alpha-5(IV) chain isoform X1 [K06237]
ICAM1 (100393866): intercellular adhesion molecule 1 [K06490]
SELE (100412914): E-selectin [K06494]
VCAM1 (100385357): vascular cell adhesion protein 1 [K06527]
CDKN1B (100387508): cyclin-dependent kinase inhibitor 1B [K06624]
FOXO1 (100397393): forkhead box protein O1 [K07201]
KRAS (118144179): GTPase KRas isoform X2 [K07827]
NRAS (100414782): GTPase NRas isoform X2 [K07828]
108591807: GTPase NRas-like [K07828]
NOX1 (100403058): NADPH oxidase 1 isoform X1 [K08008]
EGR1 (100406530): early growth response 1 [K09203]
AGT (100389395): angiotensinogen precursor [K09821]
CXCL8 (100390587): interleukin-8 [K10030]
STAT1 (100401630): signal transducer and activator of transcription 1-alpha/beta [K11220]
STAT5A (100388917): signal transducer and activator of transcription 5A isoform X1 [K11223]
STAT5B (100388552): signal transducer and activator of transcription 5B isoform X1 [K11224]
NOS3 (100405019): nitric oxide synthase, endothelial isoform X1 [K13242; EC 1.14.13.39]
TGFB1 (100401979): transforming growth factor beta-1 proprotein isoform X2 [K13375]
TGFB2 (100390586): transforming growth factor beta-2 proprotein isoform X2 [K13376]
TGFB3 (100392463): transforming growth factor beta-3 proprotein isoform X1 [K13377]
CCL2 (100387612): C-C motif chemokine 2 [K14624]
EDN1 (100414848): endothelin-1 [K16366]
VEGFB (100400081): vascular endothelial growth factor B isoform X1 [K16858]
PRKCE (100388620): protein kinase C epsilon type isoform X1 [K18050; EC 2.7.11.13]
PRKCZ (100394749): protein kinase C zeta type isoform X2 [K18952; EC 2.7.11.13]
PRKCB (100410136): protein kinase C beta type isoform X1 [K19662; EC 2.7.11.13]
COL3A1 (100394494): collagen type III alpha 1 chain [K19720]
AGER (100414002): LOW QUALITY PROTEIN: advanced glycosylation end product-specific receptor [K19722]
CYBB (100415466): cytochrome b-245 heavy chain [K21421; EC 1.-.-.-]
NOX4 (100398393): NADPH oxidase 4 isoform X1 [K21423; EC 1.6.3.-]
SMAD3 (100393808): mothers against decapentaplegic homolog 3 isoform X2 [K23605]
